Cytoskeleton organisation > microfilament network > actin polymerisation > profilin actin nucleation protein
Oryza sativa ssp. indica, MapMan bin assignment (PLAZA 5.0)

Identifier: 20.2.2.3
Parent bin: Cytoskeleton organisation > microfilament network > actin polymerisation

Genes assigned to this bin (2):
- OsR498G1018437300.01
- OsR498G1018438600.01
